L-tryptophan biosynthesis in Sinorhizobium mexicanum

Class: Amino-acid biosynthesis. Proteins placed by automatic annotation (unreviewed entries).

Sub-pathway: L-tryptophan from chorismate
Step 1 of 5: anthranilate synthase (EC 4.1.3.27). Genes: FKV68_15330 (A0A859QQE6)
  chorismate + L-glutamine = anthranilate + pyruvate + L-glutamate + H(+) [RHEA:21732]
Step 2 of 5: anthranilate phosphoribosyltransferase (EC 2.4.2.18). Genes: trpD (FKV68_09445, A0A859QCZ2)
  N-(5-phospho-beta-D-ribosyl)anthranilate + diphosphate = 5-phospho-alpha-D-ribose 1-diphosphate + anthranilate [RHEA:11768]
Step 3 of 5: phosphoribosylanthranilate isomerase (EC 5.3.1.24). Genes: trpF (FKV68_00145, A0A859QBG4)
  N-(5-phospho-beta-D-ribosyl)anthranilate = 1-(2-carboxyphenylamino)-1-deoxy-D-ribulose 5-phosphate [RHEA:21540]
Step 4 of 5: indole-3-glycerol-phosphate synthase (EC 4.1.1.48). Genes: trpC (FKV68_09440, A0A859QST9)
  1-(2-carboxyphenylamino)-1-deoxy-D-ribulose 5-phosphate + H(+) = (1S,2R)-1-C-(indol-3-yl)glycerol 3-phosphate + CO2 + H2O [RHEA:23476]
Step 5 of 5: tryptophan synthase (EC 4.2.1.20). Genes: trpB (FKV68_00150, A0A859QD63), trpA (FKV68_00155, A0A859QEF0)
  (1S,2R)-1-C-(indol-3-yl)glycerol 3-phosphate + L-serine = D-glyceraldehyde 3-phosphate + L-tryptophan + H2O [RHEA:10532]
